One subsystem of AGORA2 Dorea longicatena ERR2221186, a genome-scale metabolic model of Dorea longicatena ERR2221186, version 2.01: 11 reactions and 11 genes.

1. Erythrose 4-phosphate dehydrogenase, EC 1.2.1.72
   D-Erythrose 4-phosphate + H2O + NAD+ <=> 4-Phospho-D-erythronate + 2 H+ + NADH  (cytosol)
   Genes: ERR2221186.contigs.RAST.CDS.523 or ERR2221186.contigs.RAST.CDS.1742

2. Pyridoxine biosynthesis glutamine amidotransferase, EC 2.4.2.-
   Glyceraldehyde 3-phosphate + L-glutamine + D-ribulose 5-phosphate(2-) => L-glutamate + 3 H2O + H+ + phosphate + Pyridoxal 5-phosphate  (cytosol)
   Genes: ERR2221186.contigs.RAST.CDS.2450 or ERR2221186.contigs.RAST.CDS.2449

3. O-Phospho-4-hydroxy-L-threonine:2-oxoglutarate aminotransferase, EC 2.6.1.52
   L-glutamate + 2-Oxo-3-hydroxy-4-phosphobutanoate <=> 2-Oxoglutarate + O-Phospho-4-hydroxy-L-threonine  (cytosol)
   Genes: ERR2221186.contigs.RAST.CDS.2138

4. 4-Hydroxy-L-threonine synthase, EC 4.2.3.1
   H2O + O-Phospho-4-hydroxy-L-threonine => 4-Hydroxy-L-threonine + phosphate  (cytosol)
   Genes: ERR2221186.contigs.RAST.CDS.1434

5. NAD-dependent threonine 4-phosphate dehydrogenase, EC 1.1.1.262
   NAD+ + O-Phospho-4-hydroxy-L-threonine <=> 2-Amino-3-oxo-4-phosphonooxybutyrate + H+ + NADH  (cytosol)
   Genes: ERR2221186.contigs.RAST.CDS.2 or ERR2221186.contigs.RAST.CDS.2253

6. Pyridoxamine Kinase, EC 2.7.1.35
   ATP + Pyridoxamine => ADP + H+ + Pyridoxamine 5-phosphate  (cytosol)
   Genes: ERR2221186.contigs.RAST.CDS.1914 or ERR2221186.contigs.RAST.CDS.793

7. Pyridoxamine 5-Phosphate Oxidase, EC 1.4.3.5
   H2O + O2 + Pyridoxamine 5-phosphate => Hydrogen peroxide + Ammonium + Pyridoxal 5-phosphate  (cytosol)
   Genes: ERR2221186.contigs.RAST.CDS.1265

8. Pyridoxal Kinase, EC 2.7.1.35
   ATP + Pyridoxal => ADP + H+ + Pyridoxal 5-phosphate  (cytosol)
   Genes: ERR2221186.contigs.RAST.CDS.793 or ERR2221186.contigs.RAST.CDS.1914

9. Pyridoxine Kinase, EC 2.7.1.35
   ATP + Pyridoxine => ADP + H+ + Pyridoxine 5-phosphate  (cytosol)
   Genes: ERR2221186.contigs.RAST.CDS.1914 or ERR2221186.contigs.RAST.CDS.793

10. Pyridoxine 5-Phosphate Oxidase, EC 1.4.3.5
   O2 + Pyridoxine 5-phosphate => Hydrogen peroxide + Pyridoxal 5-phosphate  (cytosol)
   Genes: ERR2221186.contigs.RAST.CDS.1265

11. pyridoxine 5-phosphate oxidase (anaerboic, EC 1.4.3.5
   NAD+ + Pyridoxine 5-phosphate => H+ + NADH + Pyridoxal 5-phosphate  (cytosol)

Genes: ERR2221186.contigs.RAST.CDS.1434, ERR2221186.contigs.RAST.CDS.523, ERR2221186.contigs.RAST.CDS.1742, ERR2221186.contigs.RAST.CDS.2138, ERR2221186.contigs.RAST.CDS.1265, ERR2221186.contigs.RAST.CDS.2, ERR2221186.contigs.RAST.CDS.2253, ERR2221186.contigs.RAST.CDS.2450, ERR2221186.contigs.RAST.CDS.2449, ERR2221186.contigs.RAST.CDS.1914, ERR2221186.contigs.RAST.CDS.793

Subsystem: Vitamin B6 metabolism